# Cellular respiration > oxidative phosphorylation > NADH dehydrogenase complex > electron output (module Q) > NQO4 component

Organism: Galdieria sulphuraria
Source: MapMan bin assignment (Mercator4 X4, Ensembl Plants 39)

Genes assigned to this bin (1):
- Gasu_27220 (NADH dehydrogenase (ubiquinone) Fe-S protein 2)

Identifier: 2.4.1.2.1
Parent bin: Cellular respiration > oxidative phosphorylation > NADH dehydrogenase complex > electron output (module Q)
